A KEGG organism pathway
Organism: Acidovorax ebreus (Prokaryotes > Bacteria > Betaproteobacteria > Diaphorobacter)
Genes are placed on KEGG's reference pathway by orthology. The organism may not use every step.

[Reaction sequence 1]
(1) D-Fructose 6-phosphate + D-Glyceraldehyde 3-phosphate <=> D-Erythrose 4-phosphate + D-Xylulose 5-phosphate (R01067, EC 2.2.1.1). Catalysed by transketolase: Dtpsy_3309.
(2) D-Erythrose 4-phosphate + D-Fructose 6-phosphate <=> Sedoheptulose 7-phosphate + D-Glyceraldehyde 3-phosphate. Sedoheptulose 7-phosphate + D-Glyceraldehyde 3-phosphate <=> D-Erythrose 4-phosphate + D-Fructose 6-phosphate (R08575, EC 2.2.1.2). Catalysed by transaldolase: Dtpsy_0674.
(3) Sedoheptulose 7-phosphate + D-Glyceraldehyde 3-phosphate <=> D-Ribose 5-phosphate + D-Xylulose 5-phosphate (R01641, EC 2.2.1.1). Catalysed by transketolase: Dtpsy_3309.
(4) D-Xylulose 5-phosphate <=> D-Ribulose 5-phosphate. D-Ribulose 5-phosphate <=> D-Xylulose 5-phosphate (R01529, EC 5.1.3.1). Catalysed by ribulose-phosphate 3-epimerase: Dtpsy_0350.
(5) D-Ribulose 5-phosphate <=> D-Ribose 5-phosphate. D-Ribose 5-phosphate <=> D-Ribulose 5-phosphate (R01056, EC 5.3.1.6). Catalysed by ribose 5-phosphate isomerase A: Dtpsy_1651.

[Reaction sequence 2 (genes listed for only part of it)]
(1) beta-D-Glucose 6-phosphate => D-Glucono-1,5-lactone 6-phosphate. beta-D-Glucose 6-phosphate + NADP+ <=> D-Glucono-1,5-lactone 6-phosphate + NADPH + H+ (R02736, EC 1.1.1.363, 1.1.1.49). Catalysed by glucose-6-phosphate 1-dehydrogenase: Dtpsy_0673. Alternatively: beta-D-Glucose 6-phosphate + NAD+ <=> D-Glucono-1,5-lactone 6-phosphate + NADH + H+ (R10907, EC 1.1.1.363). Catalysed by glucose-6-phosphate 1-dehydrogenase: Dtpsy_0673.
(2) D-Glucono-1,5-lactone 6-phosphate => 6-Phospho-D-gluconate. Reaction R02035. No gene is listed for this step.
(3) 6-Phospho-D-gluconate => D-Ribulose 5-phosphate. Reaction R01528 or R10221. No gene is listed for this step.
(4) D-Ribulose 5-phosphate <=> D-Xylulose 5-phosphate. Reaction R01529 (Dtpsy_0350), as in step 4 of reaction sequence 1.
(5) From the product of step 3: D-Ribulose 5-phosphate <=> D-Ribose 5-phosphate. Reaction R01056 (Dtpsy_1651), as in step 5 of reaction sequence 1.
(6) D-Ribose 5-phosphate + D-Xylulose 5-phosphate <=> Sedoheptulose 7-phosphate + D-Glyceraldehyde 3-phosphate. Reaction R01641 (Dtpsy_3309), as in step 3 of reaction sequence 1.
(7) Sedoheptulose 7-phosphate + D-Glyceraldehyde 3-phosphate <=> D-Erythrose 4-phosphate + D-Fructose 6-phosphate. Reaction R08575 (Dtpsy_0674), as in step 2 of reaction sequence 1.
(8) D-Erythrose 4-phosphate + D-Xylulose 5-phosphate <=> D-Fructose 6-phosphate + D-Glyceraldehyde 3-phosphate. Reaction R01067 (Dtpsy_3309), as in step 1 of reaction sequence 1.
(9) D-Fructose 6-phosphate <=> alpha-D-Glucose 6-phosphate. alpha-D-Glucose 6-phosphate <=> D-Fructose 6-phosphate (R13199, EC 5.3.1.9). Catalysed by glucose-6-phosphate isomerase: Dtpsy_0675.
(10) alpha-D-Glucose 6-phosphate <=> beta-D-Glucose 6-phosphate (R02739, EC 5.3.1.9). Catalysed by glucose-6-phosphate isomerase: Dtpsy_0675.

[Reaction sequence 3 (genes listed for only part of it)]
(1) beta-D-Glucose 6-phosphate => D-Glucono-1,5-lactone 6-phosphate. Reaction R02736 (Dtpsy_0673), as in step 1 of reaction sequence 2.
(2) D-Glucono-1,5-lactone 6-phosphate => 6-Phospho-D-gluconate. Reaction R02035. No gene is listed for this step.
(3) 6-Phospho-D-gluconate => 2-Dehydro-3-deoxy-6-phospho-D-gluconate. 6-Phospho-D-gluconate <=> 2-Dehydro-3-deoxy-6-phospho-D-gluconate + H2O (R02036, EC 4.2.1.12). Catalysed by phosphogluconate dehydratase: Dtpsy_1872.
(4) 2-Dehydro-3-deoxy-6-phospho-D-gluconate <=> D-Glyceraldehyde 3-phosphate + Pyruvate (R05605, EC 4.1.2.14). Catalysed by 2-dehydro-3-deoxyphosphogluconate aldolase / (4S)-4-hydroxy-2-oxoglutarate aldolase: Dtpsy_1871.

[Reaction sequence 4 (genes listed for only part of it)]
(1) D-Ribulose 5-phosphate + Formaldehyde <=> D-arabino-Hex-3-ulose 6-phosphate. Reaction R05338. No gene is listed for this step.
(2) D-arabino-Hex-3-ulose 6-phosphate <=> D-Fructose 6-phosphate. Reaction R05339. No gene is listed for this step.
(3) D-Fructose 6-phosphate => D-Fructose 1,6-bisphosphate. ATP + D-Fructose 6-phosphate <=> ADP + D-Fructose 1,6-bisphosphate (R00756, EC 2.7.1.11). Catalysed by ATP-dependent phosphofructokinase / diphosphate-dependent phosphofructokinase: Dtpsy_2613.
(4) D-Fructose 1,6-bisphosphate <=> D-Glyceraldehyde 3-phosphate. D-Fructose 1,6-bisphosphate <=> Glycerone phosphate + D-Glyceraldehyde 3-phosphate (R01068, EC 4.1.2.13). Catalysed by fructose-bisphosphate aldolase, class II: Dtpsy_3304.

[Further reactions]
* D-Ribose 5-phosphate <=> 5-Phospho-alpha-D-ribose 1-diphosphate. ATP + D-Ribose 5-phosphate <=> AMP + 5-Phospho-alpha-D-ribose 1-diphosphate (R01049, EC 2.7.6.1). Catalysed by ribose-phosphate pyrophosphokinase: Dtpsy_0824.
* D-Glyceraldehyde => D-Glycerate. D-Glyceraldehyde + H2O + Oxidized ferredoxin <=> D-Glycerate + H+ + Reduced ferredoxin (R08571, EC 1.2.7.5). Catalysed by aldehyde:ferredoxin oxidoreductase: Dtpsy_3293.
* D-Fructose 6-phosphate <=> D-Fructose 1,6-bisphosphate. Diphosphate + D-Fructose 6-phosphate <=> Orthophosphate + D-Fructose 1,6-bisphosphate (R00764, EC 2.7.1.90). Catalysed by ATP-dependent phosphofructokinase / diphosphate-dependent phosphofructokinase: Dtpsy_2613.
* D-Fructose 1,6-bisphosphate => D-Fructose 6-phosphate. D-Fructose 1,6-bisphosphate + H2O <=> D-Fructose 6-phosphate + Orthophosphate (R00762, EC 3.1.3.11). Catalysed by fructose-1,6-bisphosphatase I: Dtpsy_2250.
* alpha-D-Glucose 6-phosphate <=> beta-D-Fructose 6-phosphate (R02740, EC 5.3.1.9). Catalysed by glucose-6-phosphate isomerase: Dtpsy_0675.
* D-Gluconic acid => 6-Phospho-D-gluconate. ATP + D-Gluconic acid <=> ADP + 6-Phospho-D-gluconate (R01737, EC 2.7.1.12). Catalysed by gluconokinase: Dtpsy_1876.
* D-Gluconic acid <=> 2-Keto-D-gluconic acid. D-Gluconic acid + NADP+ <=> 2-Keto-D-gluconic acid + NADPH + H+ (R01739, EC 1.1.1.215). Catalysed by glyoxylate/hydroxypyruvate/2-ketogluconate reductase: Dtpsy_1370.
* D-Glycerate => 2-Phospho-D-glycerate. D-Glycerate + ATP <=> 2-Phospho-D-glycerate + ADP (R08572, EC 2.7.1.165). Catalysed by glycerate 2-kinase: Dtpsy_1042.
* D-Glucono-1,5-lactone => D-Gluconic acid. D-Glucono-1,5-lactone + H2O <=> D-Gluconic acid (R01519, EC 3.1.1.17). Catalysed by gluconolactonase: Dtpsy_1798.
* D-Ribose 1,5-bisphosphate => 5-Phospho-alpha-D-ribose 1-diphosphate. D-Ribose 1,5-bisphosphate + ATP <=> 5-Phospho-alpha-D-ribose 1-diphosphate + ADP (R06836, EC 2.7.4.23). Catalysed by ribose 1,5-bisphosphokinase: Dtpsy_2927.

This pathway is Pentose phosphate pathway - Acidovorax ebreus.
KEGG pathway dia00030
Class: Metabolism > Carbohydrate metabolism

[Modules complete in this genome]
* PRPP biosynthesis, ribose-5P => PRPP (M00005)
* Pentose phosphate pathway, non-oxidative phase, fructose-6P => ribose-5P (M00007)
